Isopentenyl diphosphate biosynthesis via DXP pathway in Eubacterium ramulus ATCC 29099

Class: Isoprenoid biosynthesis. Proteins placed by automatic annotation (unreviewed entries).

Sub-pathway: isopentenyl diphosphate from 1-deoxy-D-xylulose 5-phosphate
Step 1 of 6: 1-deoxy-D-xylulose-5-phosphate reductoisomerase (EC 1.1.1.267). Genes: dxr (HMPREF0373_00837, U2Q0Z1)
  2-C-methyl-D-erythritol 4-phosphate + NADP(+) = 1-deoxy-D-xylulose 5-phosphate + NADPH + H(+) [RHEA:13717]
Step 2 of 6: 2-C-methyl-D-erythritol 4-phosphate cytidylyltransferase (EC 2.7.7.60). Genes: ispD (HMPREF0373_02146, U2P143)
  2-C-methyl-D-erythritol 4-phosphate + CTP + H(+) = 4-CDP-2-C-methyl-D-erythritol + diphosphate [RHEA:13429]
Step 3 of 6: 4-(cytidine 5'-diphospho)-2-C-methyl-D-erythritol kinase (EC 2.7.1.148). Genes: ispE (HMPREF0373_00597, U2RIU9)
  4-CDP-2-C-methyl-D-erythritol + ATP = 4-CDP-2-C-methyl-D-erythritol 2-phosphate + ADP + H(+) [RHEA:18437]
Step 4 of 6: 2-C-methyl-D-erythritol 2,4-cyclodiphosphate synthase (EC 4.6.1.12). Genes: ispF (HMPREF0373_00913, U2Q1L7)
  4-CDP-2-C-methyl-D-erythritol 2-phosphate = 2-C-methyl-D-erythritol 2,4-cyclic diphosphate + CMP [RHEA:23864]
Step 5 of 6: (E)-4-hydroxy-3-methylbut-2-enyl-diphosphate synthase (flavodoxin) (EC 1.17.7.3). Genes: ispG (HMPREF0373_00835, U2Q1W6)
  (2E)-4-hydroxy-3-methylbut-2-enyl diphosphate + oxidized [flavodoxin] + H2O + 2 H(+) = 2-C-methyl-D-erythritol 2,4-cyclic diphosphate + reduced [flavodoxin] [RHEA:43604]
Step 6 of 6: 4-hydroxy-3-methylbut-2-enyl diphosphate reductase (EC 1.17.7.4). Genes: ispH (HMPREF0373_00369, U2RKT2)
  isopentenyl diphosphate + 2 oxidized [2Fe-2S]-[ferredoxin] + H2O = (2E)-4-hydroxy-3-methylbut-2-enyl diphosphate + 2 reduced [2Fe-2S]-[ferredoxin] + 2 H(+) [RHEA:24488]
  dimethylallyl diphosphate + 2 oxidized [2Fe-2S]-[ferredoxin] + H2O = (2E)-4-hydroxy-3-methylbut-2-enyl diphosphate + 2 reduced [2Fe-2S]-[ferredoxin] + 2 H(+) [RHEA:24825]
